Organism: Falseniella ignava CCUG 37419. Proteins placed by automatic annotation (unreviewed entries).

Sub-pathway: L-seryl-tRNA(Sec) from L-serine and tRNA(Sec)
Step 1 of 1: serine--tRNA ligase (EC 6.1.1.11). Genes: serS (HMPREF9707_00372, K1M0W8)
  tRNA(Ser) + L-serine + ATP = L-seryl-tRNA(Ser) + AMP + diphosphate + H(+) [RHEA:12292]
  tRNA(Sec) + L-serine + ATP = L-seryl-tRNA(Sec) + AMP + diphosphate + H(+) [RHEA:42580]

Sub-pathway: selenocysteinyl-tRNA(Sec) from L-seryl-tRNA(Sec) (bacterial route)
Step 1 of 1: L-seryl-tRNA(Sec) selenium transferase (EC 2.9.1.1). Genes: selA (HMPREF9707_01442, K1MCE0)
  L-seryl-tRNA(Sec) + selenophosphate + H(+) = L-selenocysteinyl-tRNA(Sec) + phosphate [RHEA:22728]

Pathway: selenocysteinyl-tRNA(Sec) biosynthesis (aminoacyl-trna biosynthesis) in Falseniella ignava CCUG 37419.
